IMP biosynthesis via de novo pathway in Armillaria gallica

Class: Purine metabolism. Proteins placed by automatic annotation (unreviewed entries).

Sub-pathway: 5-amino-1-(5-phospho-D-ribosyl)imidazole from N(2)-formyl-N(1)-(5-phospho-D-ribosyl)glycinamide
Step 1 of 2: phosphoribosylformylglycinamidine synthase (EC 6.3.5.3). Genes: ARMGADRAFT_967847 (A0A2H3D7V3)
  N(2)-formyl-N(1)-(5-phospho-beta-D-ribosyl)glycinamide + L-glutamine + ATP + H2O = 2-formamido-N(1)-(5-O-phospho-beta-D-ribosyl)acetamidine + L-glutamate + ADP + phosphate + H(+) [RHEA:17129]
Step 2 of 2: phosphoribosylformylglycinamidine cyclo-ligase (EC 6.3.3.1); phosphoribosylamine--glycine ligase (EC 6.3.4.13). Genes: ARMGADRAFT_1006685 (A0A2H3DZ66)
  2-formamido-N(1)-(5-O-phospho-beta-D-ribosyl)acetamidine + ATP = 5-amino-1-(5-phospho-beta-D-ribosyl)imidazole + ADP + phosphate + H(+) [RHEA:23032]
  5-phospho-beta-D-ribosylamine + glycine + ATP = N(1)-(5-phospho-beta-D-ribosyl)glycinamide + ADP + phosphate + H(+) [RHEA:17453]

Sub-pathway: 5-amino-1-(5-phospho-D-ribosyl)imidazole-4-carboxylate from 5-amino-1-(5-phospho-D-ribosyl)imidazole (carboxylase route)
Step 1 of 1: phosphoribosylaminoimidazole carboxylase (EC 4.1.1.21). Genes: ARMGADRAFT_953668 (A0A2H3E2F3)
  5-amino-1-(5-phospho-D-ribosyl)imidazole-4-carboxylate + H(+) = 5-amino-1-(5-phospho-beta-D-ribosyl)imidazole + CO2 [RHEA:10792]

Sub-pathway: 5-amino-1-(5-phospho-D-ribosyl)imidazole-4-carboxamide from 5-amino-1-(5-phospho-D-ribosyl)imidazole-4-carboxylate
Step 2 of 2: adenylosuccinate lyase (EC 4.3.2.2). Genes: ARMGADRAFT_1049913 (A0A2H3E3M7)
  N(6)-(1,2-dicarboxyethyl)-AMP = fumarate + AMP [RHEA:16853]
  (2S)-2-[5-amino-1-(5-phospho-beta-D-ribosyl)imidazole-4-carboxamido]succinate = 5-amino-1-(5-phospho-beta-D-ribosyl)imidazole-4-carboxamide + fumarate [RHEA:23920]

Sub-pathway: N(1)-(5-phospho-D-ribosyl)glycinamide from 5-phospho-alpha-D-ribose 1-diphosphate
Step 1 of 2: amidophosphoribosyltransferase (EC 2.4.2.14). Genes: ARMGADRAFT_1010614 (A0A2H3E0A5)
  5-phospho-beta-D-ribosylamine + L-glutamate + diphosphate = 5-phospho-alpha-D-ribose 1-diphosphate + L-glutamine + H2O [RHEA:14905]

Not placed at a step:
Other members. Genes: ARMGADRAFT_1009672 (A0A2H3DR87), ARMGADRAFT_958062 (A0A2H3EF66)
